# Proteoglycans in cancer - Leopardus geoffroyi (Geoffroy's cat)
KEGG pathway lgf05205
Organism: Leopardus geoffroyi (Geoffroy's cat) (Eukaryotes > Animals > Mammals > Carnivora)
Genes are placed on KEGG's reference pathway by orthology. The organism may not use every step.
Class: Human Diseases > Cancer: overview

Interactions and regulation (reference wiring, genes placed by orthology)
HPSE/HPSE2 changes state to SDC1.
SDC1 indirectly activates MAPK1/MAPK3 by phosphorylation.
MAPK1/MAPK3 indirectly induces expression of PLAU and PLAUR.
ERBB2 activates GRB2.
ERBB2 binds CD44.
CD44 activates VAV2/VAV3/VAV1.
CD44 binds Hyaluronic acid.
VAV2/VAV3/VAV1 activates RAC1.
GRB2 indirectly activates HRAS group (HRAS, KRAS, NRAS, RRAS, RRAS2, MRAS, 123607253 [RRAS2]).
HRAS group activates BRAF/RAF1/ARAF.
BRAF/RAF1/ARAF activates MAP2K1/MAP2K2 by phosphorylation.
MAP2K1/MAP2K2 activates MAPK1/MAPK3 by phosphorylation.
SRC activates CTTN/HCLS1 by phosphorylation.
COL1A1/COL1A2 activates ITGA2/ITGB1.
VTN activates ITGAV/ITGB3.
VTN binds Heparan sulfate.
Heparan sulfate binds ITGA2/ITGB1.
SDC1 activates ITGAV/ITGB3.
CD44 binds CDC42/123588740 [CDC42] and IQGAP1.
IQGAP1 activates MAPK1/MAPK3.
MAPK1/MAPK3 phosphorylates ELK1 and ESR1.
ESR1 induces expression of CCND1.
ELK1 induces expression of CCND1.
CDC42/123588740 [CDC42] activates PAK1.
PAK1 binds FLNA and TIAM1.
TIAM1 activates RAC1.
RAC1 acts indirectly on PAK1.
The complex of CDC42/123588740 [CDC42] + IQGAP1 binds ACTB/ACTG1.
FN1 binds Heparan sulfate.
FN1 activates ITGAV/ITGB5.
Binding domain for HGF in heparin/heparan sulfate binds HGF.
HGF activates MET.
MET activates GAB1 and GRB2.
BRAF/RAF1/ARAF indirectly activates MAPK1/MAPK3 by phosphorylation.
GAB1 activates PIK3CD group (PIK3CD, PIK3CA, PIK3CB, PIK3R1, PIK3R2, 123597809 [PIK3R1_2_3]).
PIK3CD group indirectly activates AKT2/AKT1/AKT3 by phosphorylation.
CD44 activates TIAM1, ARHGEF1 and ARHGEF12.
ARHGEF12 activates RHOA.
RHOA activates PLCE1.
PLCE1 acts indirectly on ITPR1/ITPR2/ITPR3.
ITPR1/ITPR2/ITPR3 indirectly activates CAMK2A group (CAMK2A, CAMK2G, CAMK2D, CAMK2B).
CAMK2A group phosphorylates FLNA.
ARHGEF1 binds RHOA.
RHOA binds ROCK1/ROCK2.
ROCK1/ROCK2 acts indirectly on ANK1/ANK2/ANK3.
ROCK1/ROCK2 activates GAB1, SLC9A1 and PPP1CB group (PPP1CB, PPP1CC, PPP1CA, PPP1R12A, PPP1R12B) by phosphorylation.
ANK1/ANK2/ANK3 binds TIAM1.
FN1 activates ITGA5/ITGB1 and SDC2.
SDC2 activates EZR, RDX and MSN.
EZR activates ACTB/ACTG1.
MSN activates ACTB/ACTG1.
RDX activates ACTB/ACTG1.
SDC1 activates WNT1.
WNT1 activates FZD2 group (FZD2, FZD3, FZD4, FZD8, FZD5, FZD6, FZD7, FZD1, FZD10, FZD9).
FZD2 group indirectly activates CTNNB1.
CD44 binds ANK1/ANK2/ANK3.
ANK1/ANK2/ANK3 activates ITPR1/ITPR2/ITPR3.
CD44 binds NANOG/123607657 [NANOG] and TWIST2/TWIST1.
NANOG/123607657 [NANOG] binds the complex of DDX5 + DROSHA and STAT3.
FN1 binds Binding domain for FGF2 in heparin/heparan sulfate.
FN1 activates SDC4.
Binding domain for FGF2 in heparin/heparan sulfate binds FGF2.
FGF2 activates FGFR1.
FGFR1 activates FRS2 and PLCG1/PLCG2.
PLCG1/PLCG2 indirectly activates PRKCA/PRKCB/PRKCG.
FRS2 indirectly activates the complex of GRB2 + PTPN11/123596990 [PTPN11].
The complex of GRB2 + PTPN11/123596990 [PTPN11] activates SOS1/SOS2.
SOS1/SOS2 activates HRAS group.
HRAS group indirectly activates MAPK1/MAPK3 by phosphorylation.
ITGA5/ITGB1 activates SRC.
SRC activates PTK2.
SDC4 activates PRKCA, PXN and PTK2.
The complex of EGFR + CAV1/CAV2/CAV3 acts indirectly on CD63.
Binding domain for FGF2 in heparin/heparan sulfate binds HBEGF.
FGFR1 indirectly activates MAPK1/MAPK3 by phosphorylation.
HBEGF activates EGFR.
EGFR indirectly activates MAPK1/MAPK3 by phosphorylation.
GPC1 activates HBEGF and FGF2.
DCN binds IGF1, EGFR, the complex of TLR2 + TLR4, ERBB2/ERBB3/ERBB4 and MET.
DCN inhibits TGFB1.
IGF1 binds IGF1R.
IGF1R activates PIK3CD group by phosphorylation.
PIK3CD group indirectly activates PDPK1.
AKT2/AKT1/AKT3 indirectly activates MTOR.
MTOR activates RPS6KB2/RPS6KB1 by phosphorylation.
RPS6KB2/RPS6KB1 activates the complex of EIF4B + RPS6/123580175 [RP-S6e]/123608766 [RP-S6e].
PDPK1 indirectly activates RPS6KB2/RPS6KB1.
EGFR indirectly activates CASP3 and MAPK1/MAPK3.
MAPK1/MAPK3 indirectly induces expression of CDKN1A.
ERBB2/ERBB3/ERBB4 indirectly inhibits CTNNB1, MYC and HIF1A.
MYC induces expression of TFAP4.
TFAP4 inhibits CDKN1A.
CTNNB1 induces expression of VEGFA.
HIF1A induces expression of VEGFA.
The complex of TLR2 + TLR4 indirectly induces expression of PDCD4, TNF and IL12B.
MET binds CBL.
CBL indirectly inhibits MYC, CTNNB1 and HIF1A.
CBL indirectly induces expression of TIMP3 and THBS1.
THBS1 inhibits MMP2.
MMP2 inhibits VEGFA.
VEGFA inhibits KDR.
TIMP3 inhibits MMP2.
Heparan sulfate binds WNT1 group (WNT1, WNT2B, WNT2, WNT4, WNT5B, WNT5A, WNT6, WNT7B, WNT7A, WNT9A, WNT9B, WNT10B, WNT10A, WNT11, WNT16).
WNT1 group activates FZD2 group.
GPC3 activates IGF2 and WNT1 group.
IGF2 activates IGF1R.
IGF1R indirectly activates MAPK1/MAPK3 by phosphorylation.
SHH/IHH binds Heparan sulfate.
SHH/IHH activates GPC3.
SHH/IHH dissociates from PTCH1.
PTCH1 binds SMO.
LUM activates FASLG.
LUM inhibits MDM2 and TGFB2.
FASLG activates FAS.
TGFB2 indirectly activates SMAD2 by phosphorylation.
MDM2 inhibits TP53.
HSPG2 activates ITGA2/ITGB1 and VEGFA.
HSPG2 changes state to HSPG2.
ITGA2/ITGB1 activates PTPN6 and PRKACB/PRKACA.
PTPN6 inhibits KDR by dephosphorylation.
PRKACB/PRKACA activates PTK2 by phosphorylation.
PTK2 activates MAPK12 group (MAPK12, MAPK11, MAPK14, MAPK13).
MAPK12 group activates HSPB2 by phosphorylation.
VEGFA activates KDR.
Heparan sulfate binds VEGFA.

Genes
WNT2B (123598458): wingless-type MMTV integration site family, member 2 [K00182]
WNT2 (123606749): wingless-type MMTV integration site family, member 2 [K00182]
WNT4 (123597346): wingless-type MMTV integration site family, member 4 [K00408]
WNT5B (123590911): wingless-type MMTV integration site family, member 5 [K00444]
WNT5A (123605760): wingless-type MMTV integration site family, member 5 [K00444]
WNT6 (123599479): wingless-type MMTV integration site family, member 6 [K00445]
WNT7B (123590618): wingless-type MMTV integration site family, member 7 [K00572]
WNT7A (123606029): wingless-type MMTV integration site family, member 7 [K00572]
PIK3CD (123599786): phosphatidylinositol-4,5-bisphosphate 3-kinase catalytic subunit alpha/beta/delta [K00922; EC 2.7.1.153]
PIK3CA (123611221): phosphatidylinositol-4,5-bisphosphate 3-kinase catalytic subunit alpha/beta/delta [K00922; EC 2.7.1.153]
PIK3CB (123611503): phosphatidylinositol-4,5-bisphosphate 3-kinase catalytic subunit alpha/beta/delta [K00922; EC 2.7.1.153]
WNT9A (123601072): wingless-type MMTV integration site family, member 9 [K01064]
WNT9B (123603890): wingless-type MMTV integration site family, member 9 [K01064]
PLCG1 (123580203): phosphatidylinositol phospholipase C, gamma-1 [K01116; EC 3.1.4.11]
PLAU (123577407): urokinase plasminogen activator [K01348; EC 3.4.21.73]
WNT10B (123590596): wingless-type MMTV integration site family, member 10 [K01357]
WNT10A (123599480): wingless-type MMTV integration site family, member 10 [K01357]
WNT11 (123601140): wingless-type MMTV integration site family, member 11 [K01384]
MMP2 (123579168): matrix metalloproteinase-2 (gelatinase A) [K01398; EC 3.4.24.24]
WNT16 (123606767): wingless-type MMTV integration site family, member 16 [K01558]
CTNNB1 (123575759): catenin beta 1 [K02105]
CASP3 (123585211): caspase 3 [K02187; EC 3.4.22.56]
FZD2 (123603828): frizzled 2 [K02235]
FZD3 (123589474): frizzled 3 [K02329]
FZD4 (123601052): (RefSeq) frizzled-4 isoform X1 [K02354]
FZD8 (123590411): frizzled 5/8 [K02375]
FZD5 (123599383): frizzled 5/8 [K02375]
FZD6 (123585627): frizzled 6 [K02376]
FZD7 (123599318): frizzled 1/7 [K02432]
FZD1 (123607537): frizzled 1/7 [K02432]
123597809: phosphoinositide-3-kinase regulatory subunit alpha/beta/delta [K02649]
PIK3R1 (123606583): phosphoinositide-3-kinase regulatory subunit alpha/beta/delta [K02649]
PIK3R2 (123607407): phosphoinositide-3-kinase regulatory subunit alpha/beta/delta [K02649]
PRKCA (123603949): classical protein kinase C alpha type [K02677; EC 2.7.11.13]
HRAS (123602147): GTPase HRas [K02833]
FZD10 (123587828): (RefSeq) frizzled-10 [K02842]
FZD9 (123589489): (RefSeq) frizzled-9 [K02842]
123580175: 40S ribosomal protein S6-like [K02991]
RPS6 (123593481): (RefSeq) 40S ribosomal protein S6 [K02991]
123608766: LOW QUALITY PROTEIN: 40S ribosomal protein S6-like [K02991]
SOS1 (123581212): son of sevenless [K03099]
SOS2 (123583804): son of sevenless [K03099]
TNF (123609595): tumor necrosis factor superfamily, member 2 [K03156]
WNT1 (123590747): wingless-type MMTV integration site family, member 1 [K03209]
EIF4B (123590417): translation initiation factor 4B [K03258]
DROSHA (123578223): ribonuclease III [K03685; EC 3.1.26.3]
PLAUR (123578840): (RefSeq) urokinase plasminogen activator surface receptor isoform X1 [K03985]
PRKACB (123598133): protein kinase A [K04345; EC 2.7.11.11]
PRKACA (123605395): protein kinase A [K04345; EC 2.7.11.11]
EGFR (123606208): epidermal growth factor receptor [K04361; EC 2.7.10.1]
FGFR1 (123588895): (RefSeq) fibroblast growth factor receptor 1 isoform X1 [K04362; EC 2.7.10.1]
GRB2 (123604564): growth factor receptor-bound protein 2 [K04364]
BRAF (123606964): B-Raf proto-oncogene serine/threonine-protein kinase [K04365; EC 2.7.11.1]
RAF1 (123605995): RAF proto-oncogene serine/threonine-protein kinase [K04366; EC 2.7.11.1]
MAP2K1 (123582852): mitogen-activated protein kinase kinase 1 [K04368; EC 2.7.12.2]
MAP2K2 (123605114): mitogen-activated protein kinase kinase 2 [K04369; EC 2.7.12.2]
MAPK1 (123587689): mitogen-activated protein kinase 1/3 [K04371; EC 2.7.11.24]
MAPK3 (123589819): mitogen-activated protein kinase 1/3 [K04371; EC 2.7.11.24]
ELK1 (123594102): ETS domain-containing protein Elk-1 [K04375]
MYC (123585460): Myc proto-oncogene protein [K04377]
FASLG (123585093): (RefSeq) tumor necrosis factor ligand superfamily member 6 [K04389]
FAS (123576392): (RefSeq) tumor necrosis factor receptor superfamily member 6 isoform X1 [K04390]
RAC1 (123589226): Ras-related C3 botulinum toxin substrate 1 [K04392]
123588740: cell division control protein 42 [K04393]
CDC42 (123597344): cell division control protein 42 [K04393]
PAK1 (123601117): p21-activated kinase 1 [K04409; EC 2.7.11.1]
FLNA (123594772): filamin-A [K04437]
MAPK12 (123590106): p38 MAP kinase [K04441; EC 2.7.11.24]
MAPK11 (123590107): p38 MAP kinase [K04441; EC 2.7.11.24]
MAPK14 (123609628): p38 MAP kinase [K04441; EC 2.7.11.24]
MAPK13 (123609632): p38 MAP kinase [K04441; EC 2.7.11.24]
TP53 (123604339): tumor protein p53 [K04451]
AKT2 (123578945): RAC serine/threonine-protein kinase [K04456; EC 2.7.11.1]
AKT1 (123584351): RAC serine/threonine-protein kinase [K04456; EC 2.7.11.1]
AKT3 (123585219): RAC serine/threonine-protein kinase [K04456; EC 2.7.11.1]
SMAD2 (123588297): mothers against decapentaplegic homolog 2 [K04500]
CCND1 (123602056): G1/S-specific cyclin-D1 [K04503]
RHOA (123607487): Ras homolog gene family, member A [K04513]
ROCK1 (123587411): Rho-associated protein kinase 1 [K04514; EC 2.7.11.39]
CAMK2A (123576376): calcium/calmodulin-dependent protein kinase (CaM kinase) II [K04515; EC 2.7.11.17]
CAMK2G (123577405): calcium/calmodulin-dependent protein kinase (CaM kinase) II [K04515; EC 2.7.11.17]
CAMK2D (123593459): calcium/calmodulin-dependent protein kinase (CaM kinase) II [K04515; EC 2.7.11.17]
CAMK2B (123606146): calcium/calmodulin-dependent protein kinase (CaM kinase) II [K04515; EC 2.7.11.17]
DCN (123592115): decorin [K04660]
RPS6KB2 (123601995): ribosomal protein S6 kinase beta [K04688; EC 2.7.11.1]
RPS6KB1 (123604483): ribosomal protein S6 kinase beta [K04688; EC 2.7.11.1]
STAT3 (123603733): signal transducer and activator of transcription 3 [K04692]
CBL (123600780): E3 ubiquitin-protein ligase CBL [K04707; EC 2.3.2.27]
ITPR1 (123605915): inositol 1,4,5-triphosphate receptor type 1 [K04958]
ITPR2 (123590145): inositol 1,4,5-triphosphate receptor type 2 [K04959]
ITPR3 (123608252): inositol 1,4,5-triphosphate receptor type 3 [K04960]
ERBB2 (123603596): (RefSeq) receptor tyrosine-protein kinase erbB-2 isoform X1 [K05083; EC 2.7.10.1]
ERBB3 (123592078): receptor tyrosine-protein kinase erbB-3 [K05084; EC 2.7.10.1]
ERBB4 (123599411): receptor tyrosine-protein kinase erbB-4 [K05085; EC 2.7.10.1]
IGF1R (123582544): (RefSeq) insulin-like growth factor 1 receptor isoform X1 [K05087; EC 2.7.10.1]
KDR (123595975): (RefSeq) vascular endothelial growth factor receptor 2 [K05098; EC 2.7.10.1]
MET (123606743): proto-oncogene tyrosine-protein kinase Met [K05099; EC 2.7.10.1]
IL12B (123611387): interleukin 12B [K05425]
VEGFA (123608429): vascular endothelial growth factor A [K05448]
IGF1 (123590772): insulin-like growth factor 1 [K05459]
HGF (123606383): hepatocyte growth factor [K05460]
ACTB (123589369): actin beta/gamma 1 [K05692]
ACTG1 (123604130): actin beta/gamma 1 [K05692]
PTPN6 (123591695): tyrosine-protein phosphatase non-receptor type 6 [K05697; EC 3.1.3.48]
SRC (123580240): tyrosine-protein kinase Src [K05704; EC 2.7.10.2]
FN1 (123599427): (RefSeq) fibronectin isoform X1 [K05717]
ITGB1 (123590499): (RefSeq) integrin beta-1 isoform X1 [K05719]
PTK2 (123585404): focal adhesion kinase 1 [K05725; EC 2.7.10.2]
VAV2 (123593533): guanine nucleotide exchange factor VAV [K05730]
VAV3 (123598355): guanine nucleotide exchange factor VAV [K05730]
VAV1 (123605214): guanine nucleotide exchange factor VAV [K05730]
TIAM1 (123575910): T-lymphoma invasion and metastasis-inducing protein 1 [K05731]
SLC9A1 (123597437): solute carrier family 9 (sodium/hydrogen exchanger), member 1 [K05742]
PXN (123587994): (RefSeq) paxillin isoform X1 [K05760]
RDX (123600619): radixin [K05762]
MSN (123595346): moesin [K05763]
PLCG2 (123577697): phosphatidylinositol phospholipase C, gamma-2 [K05859; EC 3.1.4.11]
PLCE1 (123576848): phosphatidylinositol phospholipase C, epsilon [K05860; EC 3.1.4.11]
CTTN (123602063): cortactin [K06106]
HCLS1 (123610948): cortactin [K06106]
PTCH1 (123593695): patched 1 [K06225]
SMO (123606844): smoothened [K06226]
COL1A1 (123603477): collagen type I alpha [K06236]
COL1A2 (123606440): collagen type I alpha [K06236]
VTN (123603272): vitronectin [K06251]
HSPG2 (123597340): basement membrane-specific heparan sulfate proteoglycan core protein [K06255]
CD44 (123601585): (RefSeq) CD44 antigen isoform X1 [K06256]
SDC1 (123581498): (RefSeq) syndecan-1 [K06257]
PPP1CB (123581293): serine/threonine-protein phosphatase PP1 catalytic subunit [K06269; EC 3.1.3.16]
PPP1CC (123587273): serine/threonine-protein phosphatase PP1 catalytic subunit [K06269; EC 3.1.3.16]
PPP1CA (123601998): serine/threonine-protein phosphatase PP1 catalytic subunit [K06269; EC 3.1.3.16]
PPP1R12A (123591177): protein phosphatase 1 regulatory subunit 12A [K06270]
PDPK1 (123589772): 3-phosphoinositide dependent protein kinase-1 [K06276; EC 2.7.11.1]
CAV1 (123606741): caveolin 1 [K06278]
ITGA2 (123576841): (RefSeq) integrin alpha-2 [K06481]
ITGA5 (123592026): (RefSeq) integrin alpha-5 [K06484]
ITGAV (123599190): (RefSeq) integrin alpha-V [K06487]
ITGB3 (123603873): (RefSeq) integrin beta-3 [K06493]
CD63 (123589975): (RefSeq) CD63 antigen isoform X1 [K06497]
ITGB5 (123610995): integrin beta 5 [K06588]
CDKN1A (123608290): cyclin-dependent kinase inhibitor 1A [K06625]
MDM2 (123591363): E3 ubiquitin-protein ligase Mdm2 [K06643; EC 2.3.2.27]
MTOR (123597172): serine/threonine-protein kinase mTOR [K07203; EC 2.7.11.1]
PTPN11 (123588275): tyrosine-protein phosphatase non-receptor type 11 [K07293; EC 3.1.3.48]
123596990: tyrosine-protein phosphatase non-receptor type 11 [K07293; EC 3.1.3.48]
ARHGEF12 (123600806): Rho guanine nucleotide exchange factor 12 [K07532]
KRAS (123591324): GTPase KRas [K07827]
NRAS (123598503): GTPase NRas [K07828]
RRAS (123578739): Ras-related protein R-Ras [K07829]
RRAS2 (123601407): Ras-related protein R-Ras2 [K07830]
123607253: Ras-related protein R-Ras2 [K07830]
MRAS (123611509): Ras-related protein M-Ras [K07831]
HPSE (123595752): heparanase [K07964; EC 3.2.1.166]
HPSE2 (123576924): heparanase 2 [K07965; EC 3.2.1.-]
EZR (123609234): ezrin [K08007]
GPC1 (123599900): glypican 1 [K08107]
GPC3 (123595166): glypican 3 [K08109]
LUM (123589958): lumican [K08122]
HIF1A (123583956): hypoxia-inducible factor 1 alpha [K08268]
HBEGF (123604485): heparin-binding EGF-like growth factor [K08523]
ESR1 (123609182): estrogen receptor alpha [K08550]
ARAF (123595376): A-Raf proto-oncogene serine/threonine-protein kinase [K08845; EC 2.7.11.1]
TWIST2 (123599879): twist [K09069]
TWIST1 (123606525): twist [K09069]
TFAP4 (123589142): transcription factor AP-4 [K09108]
ANK2 (123593527): ankyrin-2 [K09255]
ANK3 (123576547): ankyrin-3 [K09259]
HOXD10 (123599110): homrobox protein Hox-D10 [K09295]
HSPB2 (123600655): heat shock protein beta-2 [K09543]
GAB1 (123591974): GRB2-associated-binding protein 1 [K09593]
TLR2 (123591244): (RefSeq) toll-like receptor 2 [K10159]
TLR4 (123592628): (RefSeq) toll-like receptor 4 isoform X1 [K10160]
NANOG (123589995): homeobox protein Nanog [K10164]
123607657: homeobox protein Nanog [K10164]
ANK1 (123588385): ankyrin-1 [K10380]
SHH (123607172): sonic hedgehog [K11988]
IHH (123599487): indian hedgehog [K11989]
PPP1R12B (123586882): protein phosphatase 1 regulatory subunit 12B [K12329]
ARHGEF1 (123578856): Rho guanine nucleotide exchange factor 1 [K12330]
FRS2 (123591064): (RefSeq) fibroblast growth factor receptor substrate 2 [K12461]
DDX5 (123604502): ATP-dependent RNA helicase DDX5/DBP2 [K12823; EC 5.6.2.7]
CAV2 (123606740): caveolin 2 [K12958]
CAV3 (123605931): caveolin 3 [K12959]
TGFB1 (123578892): transforming growth factor beta-1 [K13375]
TGFB2 (123586509): transforming growth factor beta-2 [K13376]
IGF2 (123602095): insulin-like growth factor 2 [K13769]
SDC2 (123585715): (RefSeq) syndecan-2 [K16336]
SDC4 (123580138): syndecan 4 [K16338]
IQGAP1 (123584438): Ras GTPase-activating-like protein IQGAP1 [K16848]
THBS1 (123583187): thrombospondin 1 [K16857]
PDCD4 (123577069): programmed cell death protein 4 [K16865]
TIMP3 (123590465): metalloproteinase inhibitor 3 [K16866]
ROCK2 (123581580): Rho-associated protein kinase 2 [K17388; EC 2.7.11.39]
FGF2 (123592854): fibroblast growth factor 2 [K18497]
PRKCB (123589468): classical protein kinase C beta type [K19662; EC 2.7.11.13]
PRKCG (123578626): classical protein kinase C gamma type [K19663; EC 2.7.11.13]
